Protein glycosylation in Scapholeberis mucronata

Class: Protein modification. Proteins placed by automatic annotation (unreviewed entries).

Member: alpha-1,3-mannosyl-glycoprotein 2-beta-N-acetylglucosaminyltransferase (EC 2.4.1.101). Genes: EOG090X06K9 (A0A4Y7NK58)
  N(4)-(alpha-D-Man-(1->3)-[alpha-D-Man-(1->3)-[alpha-D-Man-(1->6)]-alpha-D-Man-(1->6)]-beta-D-Man-(1->4)-beta-D-GlcNAc-(1->4)-beta-D-GlcNAc)-L-asparaginyl-[protein] (N-glucan mannose isomer 5A1,2) + UDP-N-acetyl-alpha-D-glucosamine = N(4)-{beta-D-GlcNAc-(1->2)-alpha-D-Man-(1->3)-[alpha-D-Man-(1->3)-[alpha-D-Man-(1->6)]-alpha-D-Man-(1->6)]-beta-D-Man-(1->4)-beta-D-GlcNAc-(1->4)-beta-D-GlcNAc}-L-asparaginyl-[protein] + UDP + H(+) [RHEA:11456]
Member: glycoprotein 6-alpha-L-fucosyltransferase (EC 2.4.1.68). Genes: EOG090X03KK (A0A4Y7NL49)
  N(4)-{beta-D-GlcNAc-(1->2)-alpha-D-Man-(1->3)-[beta-D-GlcNAc-(1->2)-alpha-D-Man-(1->6)]-beta-D-Man-(1->4)-beta-D-GlcNAc-(1->4)-beta-D-GlcNAc}-L-asparaginyl-[protein] + GDP-beta-L-fucose = an N(4)-{beta-D-GlcNAc-(1->2)-alpha-D-Man-(1->3)-[beta-D-GlcNAc-(1->2)-alpha-D-Man-(1->6)]-beta-D-Man-(1->4)-beta-D-GlcNAc-(1->4)-[alpha-L-Fuc-(1->6)]-beta-D-GlcNAc}-L-asparaginyl-[protein] + GDP + H(+) [RHEA:12985]
Member: UDP-N-acetylglucosamine--dolichyl-phosphate N-acetylglucosaminephosphotransferase (EC 2.7.8.15). Genes: EOG090X07N9 (A0A4Y7NKB4)
  a di-trans,poly-cis-dolichyl phosphate + UDP-N-acetyl-alpha-D-glucosamine = an N-acetyl-alpha-D-glucosaminyl-diphospho-di-trans,poly-cis-dolichol + UMP [RHEA:13289]
Member: dolichyl-phosphate beta-D-mannosyltransferase (EC 2.4.1.83). Genes: EOG090X0B9X (A0A4Y7NKN3)
  a di-trans,poly-cis-dolichyl phosphate + GDP-alpha-D-mannose = a di-trans,poly-cis-dolichyl beta-D-mannosyl phosphate + GDP [RHEA:21184]
Member: GDP-Man:Man1GlcNAc2-PP-dolichol alpha-1,3-mannosyltransferase (EC 2.4.1.132); GDP-Man:Man2GlcNAc2-PP-dolichol alpha-1,6-mannosyltransferase (EC 2.4.1.257). Genes: EOG090X069M (A0A4Y7NK49)
  a beta-D-Man-(1->4)-beta-D-GlcNAc-(1->4)-alpha-D-GlcNAc-diphospho-di-trans,poly-cis-dolichol + GDP-alpha-D-mannose = an alpha-D-Man-(1->3)-beta-D-Man-(1->4)-beta-D-GlcNAc-(1->4)-alpha-D-GlcNAc-diphospho-di-trans,poly-cis-dolichol + GDP + H(+) [RHEA:29515]
  an alpha-D-Man-(1->3)-beta-D-Man-(1->4)-beta-D-GlcNAc-(1->4)-alpha-D-GlcNAc-diphospho-di-trans,poly-cis-dolichol + GDP-alpha-D-mannose = an alpha-D-Man-(1->3)-[alpha-D-Man-(1->6)]-beta-D-Man-(1->4)-beta-D-GlcNAc-(1->4)-alpha-D-GlcNAc-diphospho-di-trans,poly-cis-dolichol + GDP + H(+) [RHEA:29519]
Member: dolichyl-P-Man:Man7GlcNAc2-PP-dolichol alpha-1,6-mannosyltransferase (EC 2.4.1.260). Genes: EOG090X04MD (A0A4Y7NLT4)
  an alpha-D-Man-(1->2)-alpha-D-Man-(1->2)-alpha-D-Man-(1->3)-[alpha-D-Man-(1->2)-alpha-D-Man-(1->3)-alpha-D-Man-(1->6)]-beta-D-Man-(1->4)-beta-D-GlcNAc-(1->4)-alpha-D-GlcNAc-diphospho-di-trans,poly-cis-dolichol + a di-trans,poly-cis-dolichyl beta-D-mannosyl phosphate = an alpha-D-Man-(1->2)-alpha-D-Man-(1->2)-alpha-D-Man-(1->3)-[alpha-D-Man-(1->2)-alpha-D-Man-(1->3)-[alpha-D-Man-(1->6)]-alpha-D-Man-(1->6)]-beta-D-Man-(1->4)-beta-D-GlcNAc-(1->4)-alpha-D-GlcNAc-diphospho-di-trans,poly-cis-dolichol + a di-trans,poly-cis-dolichyl phosphate + H(+) [RHEA:29535]
Member: peptide-O-fucosyltransferase (EC 2.4.1.221). Genes: EOG090X02RM (A0A4Y7NLP0)
  L-seryl-[protein] + GDP-beta-L-fucose = 3-O-(alpha-L-fucosyl)-L-seryl-[protein] + GDP + H(+) [RHEA:63644]
  L-threonyl-[protein] + GDP-beta-L-fucose = 3-O-(alpha-L-fucosyl)-L-threonyl-[protein] + GDP + H(+) [RHEA:70491]
Other members. Genes: EOG090X0KAT (A0A4Y7NL95)
